Organism: Ureibacillus thermosphaericus A1, genome GCF_002370195.2 (Bacilli); 6 of 7 orthologous groups of one pathway present.

- SsuD, Pyrimidine monooxygenase RutA (COG2141; EC 1.14.99.46): UtA1_RS00025 (WP_096549639.1, 354 aa), UtA1_RS10580 (WP_096550969.1, 328 aa)
  (1) uracil + FMNH2 + NADH + O2 = (Z)-3-ureidoacrylate + FMN + NAD(+) + H2O + H(+). (2) thymine + FMNH2 + NADH + O2 = (Z)-2-methylureidoacrylate + FMN + NAD(+) + H2O + H(+)
- PncA, Ureidoacrylate amidohydrolase (COG1335; EC 3.5.1.110): UtA1_RS12945 (WP_016837179.1, 179 aa)
  (1) (Z)-3-ureidoacrylate + H2O + H(+) = (Z)-3-aminoacrylate + NH4(+) + CO2. (2) (Z)-2-methylureidoacrylate + H2O + H(+) = (Z)-2-methylaminoacrylate + NH4(+) + CO2
- RidA, Enamine deaminase RidA (COG0251; EC 3.5.99.10): UtA1_RS02430 (WP_016838851.1, 124 aa), UtA1_RS14770 (WP_197722724.1, 77 aa)
  (1) 2-iminobutanoate + H2O = 2-oxobutanoate + NH4(+). (2) 2-iminopropanoate + H2O = pyruvate + NH4(+)
- NfnB, Malonic semialdehyde reductase (COG0778; EC 1.1.1.298): UtA1_RS01735 (WP_016837656.1, 244 aa), UtA1_RS04535 (WP_096550181.1, 198 aa)
  3-hydroxypropanoate + NADP(+) = 3-oxopropanoate + NADPH + H(+)
- RutF, NADH-flavin reductase (COG1853; EC 1.5.1.42): UtA1_RS04810 (WP_096550219.1, 204 aa), UtA1_RS16735 (WP_016837929.1, 158 aa)
  FMNH2 + NAD(+) = FMN + NADH + 2 H(+)
- UraA, Xanthine/uracil permease (COG2233): UtA1_RS02005 (WP_096549891.1, 432 aa), UtA1_RS03135 (WP_096550017.1, 388 aa), UtA1_RS07805 (WP_016837485.1, 443 aa)
Not found in this genome: YdfG (COG4221)

Pathway or system: Pyrimidine degradation.
